Protein biosynthesis > translation elongation > eEF1 aminoacyl-tRNA binding factor activity > eEF1B eEF1A-GDP-recycling complex > component eEF1B-beta/-delta
Quercus lobata, MapMan bin assignment (PLAZA 5.0)

Identifier: 17.5.1.2.1
Parent bin: Protein biosynthesis > translation elongation > eEF1 aminoacyl-tRNA binding factor activity > eEF1B eEF1A-GDP-recycling complex

Genes assigned to this bin (2):
- LOC115982779 (elongation factor 1-beta 2-like)
- QL10p003818
